Organism: Beta vulgaris subsp. vulgaris
Source: MapMan bin assignment (MapMan store resource 534)

Genes assigned to this bin (1):
- bv3_049890_hhyx

MapMan bin: Plant reproduction > gametogenesis > female gametophyt > co-chaperone (GFA2)
Identifier: 28.2.3.2
Parent bin: Plant reproduction > gametogenesis > female gametophyt
